DNA replication in Ruminiclostridium cellobioparum subsp. termitidis CT1112

Class: Genetic information processing. Proteins placed by automatic annotation (unreviewed entries).

Member: ribonucleoside-diphosphate reductase (EC 1.17.4.1). Genes: CTER_2889 (S0FHJ5)
  a 2'-deoxyribonucleoside 5'-diphosphate + [thioredoxin]-disulfide + H2O = a ribonucleoside 5'-diphosphate + [thioredoxin]-dithiol [RHEA:23252]
